Carbohydrate-active enzymes of one genome, by CAZy family (locus or protein name [GenBank protein]).
Glycoside Hydrolases (GH) in 62 proteins; GlycosylTransferases (GT) in 45 proteins; Polysaccharide Lyases (PL) in 1 proteins; Carbohydrate Esterases (CE) in 5 proteins; Carbohydrate-Binding Modules (CBM) in 13 proteins

GH1 (8): HJX65_16115 (AscB) [QJN82213.1]; HJX65_11925 [QJN81442.1]; HJX65_14810 [QJN81973.1]; HJX65_13295 [QJN81696.1]; HJX65_13380 [QJN81713.1]; HJX65_19805 [QJN82866.1]; HJX65_12380 [QJN81524.1]; HJX65_26760 [QJN84353.1]
GH2 (1): HJX65_21710 [QJN83215.1]
GH3 (2): HJX65_24160 (NagZ) [QJN83668.1]; HJX65_16155 (BglX) [QJN82221.1]
GH4 (6): HJX65_05805 [QJN80323.1]; HJX65_05075 [QJN80191.1]; HJX65_07895 [QJN80695.1]; HJX65_23305 [QJN83507.1]; HJX65_21285 [QJN83137.1]; HJX65_22940 [QJN83439.1]
GH5+CBM35 (1): HJX65_13290 [QJN81695.1]
GH8 (2): HJX65_08970 [QJN80888.1]; HJX65_09010 (BcsZ) [QJN80895.1]
GH13 (4): HJX65_08725 [QJN80841.1]; HJX65_20475 [QJN82991.1]; HJX65_05065 (TreC) [QJN80189.1]; HJX65_17385 (AmyA) [QJN82436.1]
GH18 (1): HJX65_23475 [QJN83541.1]
GH23 (6): HJX65_18010 (EmtA) [QJN82549.1]; HJX65_04045 (SltY) [QJN80015.1]; HJX65_14520 (MltF) [QJN81915.1]; HJX65_06115 [QJN80381.1]; HJX65_11580 (MltC) [QJN81376.1]; HJX65_17025 [QJN82380.1]
GH23+CBM50+CBM50 (1): HJX65_02845 (MltD) [QJN79796.1]
GH24 (3): HJX65_27045 [QJN84404.1]; HJX65_14080 [QJN81840.1]; HJX65_23720 [QJN83584.1]
GH31 (2): HJX65_26785 [QJN84358.1]; HJX65_08260 (YicI) [QJN80759.1]
GH32 (2): HJX65_12320 [QJN83938.1]; HJX65_01320 [QJN79511.1]
GH36 (1): HJX65_07350 [QJN80597.1]
GH37 (2): HJX65_09075 (TreF) [QJN80906.1]; HJX65_18020 [QJN82551.1]
GH42 (1): HJX65_01780 [QJN79597.1]
GH43 (1): HJX65_03435 [QJN79898.1]
GH43+CBM91 (2): HJX65_04730 [QJN80131.1]; HJX65_11485 [QJN81359.1]
GH53 (1): HJX65_01785 [QJN79598.1]
GH77 (1): HJX65_09495 (MalQ) [QJN80989.1]
GH78 (1): HJX65_20200 [QJN82943.1]
GH102 (1): HJX65_12755 (MltA) [QJN81592.1]
GH103 (1): HJX65_13470 (MltB) [QJN81731.1]
GH105 (1): HJX65_17550 [QJN82463.1]
GH186 (2): HJX65_24375 (MdoG) [QJN83705.1]; HJX65_19895 [QJN82884.1]
GHnc (3): HJX65_22995 [QJN83450.1]; HJX65_08730 [QJN80842.1]; HJX65_24205 (YceG) [QJN83676.1]
GT1 (1): HJX65_25650 (IroB) [QJN84156.1]
GT2 (10): HJX65_16540 [QJN82296.1]; HJX65_24370 (MdoH) [QJN83704.1]; HJX65_09190 (ArnC) [QJN80929.1]; HJX65_08595 [QJN80818.1]; HJX65_08530 [QJN80805.1]; HJX65_08950 (BcsA) [QJN80884.1]; HJX65_16530 [QJN82294.1]; HJX65_08520 [QJN80803.1]; HJX65_09000 (BcsA) [QJN83910.1]; HJX65_05745 (PgaC) [QJN80311.1]
GT4 (5): HJX65_08535 [QJN80806.1]; HJX65_16535 [QJN82295.1]; HJX65_16435 [QJN82275.1]; HJX65_16440 [QJN82276.1]; HJX65_08540 [QJN80807.1]
GT4+GT2 (1): HJX65_04750 [QJN80134.1]
GT5 (1): HJX65_09445 (GlgA) [QJN80979.1]
GT9 (5): HJX65_08555 [QJN80810.1]; HJX65_08575 (RfaF) [QJN80814.1]; HJX65_08570 (RfaC) [QJN80813.1]; HJX65_08545 (RfaQ) [QJN80808.1]; HJX65_23580 [QJN84057.1]
GT19 (1): HJX65_03000 (LpxB) [QJN79820.1]
GT20 (1): HJX65_17535 (OtsA) [QJN82460.1]
GT26 (1): HJX65_06885 (RffM) [QJN80513.1]
GT28 (1): HJX65_03535 (MurG) [QJN79918.1]
GT30 (1): HJX65_08525 (WaaA) [QJN80804.1]
GT35 (2): HJX65_09450 (GlgP) [QJN80980.1]; HJX65_09490 (MalP) [QJN80988.1]
GT51 (4): HJX65_09590 (MrcA) [QJN81008.1]; HJX65_10330 (MtgA) [QJN81148.1]; HJX65_14685 (PbpC) [QJN81948.1]; HJX65_03155 (MrcB) [QJN79851.1]
GT56 (1): HJX65_06895 [QJN80515.1]
GT73 (1): HJX65_08565 [QJN80812.1]
GT83 (1): HJX65_09205 (ArnT) [QJN80932.1]
GT111+GT8 (1): HJX65_16520 [QJN82292.1]
GT119 (2): HJX65_03540 (FtsW) [QJN79919.1]; HJX65_00460 (MrdB) [QJN79347.1]
GT120 (1): HJX65_06890 (WzyE) [QJN80514.1]
GT121 (1): HJX65_08560 [QJN80811.1]
GTnc (1): HJX65_16445 [QJN82277.1]
PL22 (1): HJX65_12285 [QJN81507.1]
CE4 (1): HJX65_20730 (PuuE) [QJN83036.1]
CE4+GH153 (1): HJX65_05740 (PgaB) [QJN80310.1]
CE8 (1): HJX65_26450 [QJN84292.1]
CE9 (1): HJX65_00300 (NagA) [QJN79325.1]
CE11 (1): HJX65_03505 (LpxC) [QJN79912.1]
CBM34+GH13 (1): HJX65_02240 (MalZ) [QJN79687.1]
CBM41+CBM48+GH13 (1): HJX65_03175 (PulA) [QJN79854.1]
CBM48+GH13 (2): HJX65_09430 (GlgB) [QJN80976.1]; HJX65_09435 (GlgX) [QJN80977.1]
CBM50 (4): HJX65_13080 (NlpD) [QJN81654.1]; HJX65_12000 [QJN81455.1]; HJX65_17640 (MepM) [QJN82481.1]; HJX65_21075 (LysM) [QJN83100.1]

Name of this entry: Klebsiella pneumoniae F16KP0011.